# Other types of O-glycan biosynthesis - Candida albicans
KEGG pathway cal00514
Organism: Candida albicans (Eukaryotes > Fungi > Ascomycetes > Pichiomycetes)
Genes are placed on KEGG's reference pathway by orthology. The organism may not use every step.
Class: Metabolism > Glycan biosynthesis and metabolism

O-linked glycosylation is the attachment of monosaccharides to the hydroxyl groups of amino acids, mostly serine and threonine, and is found in eukaryotes, archaea and bacteria. O-glycans exhibit diverse types of modifications where the innermost monosaccharide is N-acetylgalactosamine (map00512), mannose in mammals (map00515), and others (this map) including N-acetylglucosamine, fucose, glucose, galactose, mannose in yeast and arabinose in plants.

[Reactions]
* Dolichyl phosphate D-mannose + [Protein]-L-serine <=> Dolichyl phosphate + G13027 (R07620, EC 2.4.1.109). Catalysed by dolichyl-phosphate-mannose-protein mannosyltransferase: PMT4 (CAALFM_C206100WA), PMT2 (CAALFM_C306890WA), PMT6 (CAALFM_C404780WA), PMT1 (CAALFM_C702890CA), PMT5 (CAALFM_CR09770CA).
* GDP-D-mannose + G13027 <=> GDP + G10737 (R09300, EC 2.4.1.-). Catalysed by alpha 1,2-mannosyltransferase: MNT1 (CAALFM_C301810CA), MNT2 (CAALFM_C301830CA), MNT3 (CAALFM_CR05290WA).
* GDP-D-mannose + G10737 <=> GDP + G10842 (R09301, EC 2.4.1.-). Catalysed by alpha 1,2-mannosyltransferase: MNT1, MNT2, MNT3.
* GDP-D-mannose + G10842 <=> GDP + G10843 (R09302). Catalysed by alpha 1,3-mannosyltransferase: MNN12 (CAALFM_C110300WA), MNN14 (CAALFM_C305610WA), MNN13 (CAALFM_C502570WA), MNN1 (CAALFM_C502630CA).
* GDP-D-mannose + G10843 <=> GDP + G11055 (R09303, EC 2.4.1.-). Catalysed by alpha 1,3-mannosyltransferase: MNN12, MNN14, MNN13, MNN1.

[Other genes on the map]
* MNN2 (CAALFM_C110720CA): Mnn2p [K10970; EC 2.4.1.-]
